Organism: Brachypodium distachyon
Source: MapMan bin assignment (PLAZA 5.0)

Genes assigned to this bin (1):
- LOC100835182 (3-isopropylmalate dehydrogenase 2, chloroplastic)

MapMan bin: Clade-specific metabolism > Brassicaceae > glucosinolate biosynthesis > methylthioalkylmalate dehydrogenase (IPMDH)
Identifier: 30.1.1.4
Parent bin: Clade-specific metabolism > Brassicaceae > glucosinolate biosynthesis
